ATP-dependent chromatin remodeling - Alternaria dauci
KEGG pathway adac03082
Organism: Alternaria dauci (Eukaryotes > Fungi > Ascomycetes > Dothideomycetes)
The steps and any description are KEGG's general ones. This genome's genes are matched to them by orthology.
Class: Genetic Information Processing > Chromosome

Genes:
  ACET3X_009735 (96090057): DNA polymerase epsilon subunit 3 [K02326; EC 2.7.7.7]
  ACET3X_002319 (96082641): transcription initiation factor TFIID/TFIIF subunit [K03140]
  ACET3X_008981 (96089303): RuvB-like protein 1 [K04499; EC 5.6.2.4]
  ACET3X_000888 (96081210): ubiquitin carboxyl-terminal hydrolase L5 [K05610; EC 3.4.19.12]
  ACET3X_001426 (96081748): ubiquitin carboxyl-terminal hydrolase L5 [K05610; EC 3.4.19.12]
  ACET3X_002480 (96082802): histone deacetylase 1/2 [K06067; EC 3.5.1.98]
  ACET3X_003179 (96083501): transformation/transcription domain-associated protein [K08874]
  ACET3X_003359 (96083681): histone-binding protein RBBP4 [K10752]
  ACET3X_000515 (96080837): histone H2A [K11251]
  ACET3X_008631 (96088953): histone H2A [K11251]
  ACET3X_002556 (96082878): histone acetyltransferase HTATIP [K11304; EC 2.3.1.48]
  ACET3X_008711 (96089033): enhancer of polycomb-like protein [K11322]
  ACET3X_003966 (96084288): DNA methyltransferase 1-associated protein 1 [K11324]
  ACET3X_005726 (96086048): RuvB-like protein 2 [K11338; EC 5.6.2.3]
  ACET3X_008802 (96089124): mortality factor 4-like protein 1 [K11339]
  ACET3X_003607 (96083929): YEATS domain-containing protein 4 [K11341]
  ACET3X_005871 (96086193): MRG-binding protein [K11343]
  ACET3X_006641 (96086963): chromatin modification-related protein EAF6 [K11344]
  ACET3X_001073 (96081395): actin-related protein 4 [K11400]
  ACET3X_007358 (96087680): SWI/SNF-related matrix-associated actin-dependent regulator of chromatin subfamily B member 1 [K11648]
  ACET3X_005864 (96086186): SWI/SNF-related matrix-associated actin-dependent regulator of chromatin subfamily C [K11649]
  ACET3X_001795 (96082117): SWI/SNF-related matrix-associated actin-dependent regulator of chromatin subfamily D [K11650]
  ACET3X_002578 (96082900): SWI/SNF-related matrix-associated actin-dependent regulator of chromatin subfamily A member 5 [K11654; EC 5.6.2.-]
  ACET3X_003680 (96084002): SWI/SNF-related matrix-associated actin-dependent regulator of chromatin subfamily A member 5 [K11654; EC 5.6.2.-]
  ACET3X_006826 (96087148): helicase SRCAP/SWR1 [K11661; EC 5.6.2.-]
  ACET3X_000973 (96081295): actin-related protein 6 [K11662]
  ACET3X_000865 (96081187): zinc finger HIT domain-containing protein 1 [K11663]
  ACET3X_008639 (96088961): chromatin-remodeling ATPase INO80 [K11665; EC 5.6.2.-]
  ACET3X_000928 (96081250): INO80 complex subunit C [K11667]
  ACET3X_000930 (96081252): actin-related protein 5 [K11672]
  ACET3X_000304 (96080626): actin-related protein 8 [K11673]
  ACET3X_009351 (96089673): Ino eighty subunit 2 [K11676]
